A KEGG organism pathway
Organism: Lysobacter gummosus (Prokaryotes > Bacteria > other Gammaproteobacteria > Lysobacter)
The steps and any description are KEGG's general ones. This genome's genes are matched to them by orthology.

## Genes
- LG3211_1832: glycosyl hydrolases family 2, sugar binding domain protein [K01195; EC 3.2.1.31]
- LG3211_0262: alpha-L-fucosidase family protein [K01206; EC 3.2.1.51]
- fuc1 (LG3211_0263): alpha-L-fucosidase 1 [K01206; EC 3.2.1.51]
- LG3211_4808: alpha-L-fucosidase family protein [K01206; EC 3.2.1.51]
- LG3211_0169: carbohydrate binding module family protein [K12373; EC 3.2.1.52]
- LG3211_2331: PA14 domain protein [K12373; EC 3.2.1.52]
- hex (LG3211_2531): B-N-acetylhexosaminidase [K12373; EC 3.2.1.52]
- LG3211_2335: glycosyl hydrolases family 2, sugar binding domain protein [K01192; EC 3.2.1.25]
- LG3211_2324: N(4)-(Beta-N-acetylglucosaminyl)-L-asparaginase [K01444; EC 3.5.1.26]

This pathway is Lysosome - Lysobacter gummosus.
KEGG pathway lgu04142
Class: Cellular Processes > Transport and catabolism
